Organism: Citrus clementina
Source: MapMan bin assignment (PLAZA 5.0)

Genes assigned to this bin (2):
- LOC18034886 (protein DETOXIFICATION 46, chloroplastic)
- LOC18033759 (protein DETOXIFICATION 46, chloroplastic)

MapMan bin: Phytohormone action > salicylic acid > transport > salicylic acid transporter (EDS5)
Identifier: 11.8.4.1
Parent bin: Phytohormone action > salicylic acid > transport
